Siroheme biosynthesis in Pseudomonas abietaniphila

Class: Porphyrin-containing compound metabolism. Proteins placed by automatic annotation (unreviewed entries).

Sub-pathway: precorrin-2 from uroporphyrinogen III
Step 1 of 1: uroporphyrinogen-III C-methyltransferase (EC 2.1.1.107); precorrin-2 dehydrogenase (EC 1.3.1.76); sirohydrochlorin ferrochelatase (EC 4.99.1.4). Genes: cysG (SAMN05216605_111179, A0A1G8IVX1)
  uroporphyrinogen III + 2 S-adenosyl-L-methionine = precorrin-2 + 2 S-adenosyl-L-homocysteine + H(+) [RHEA:32459]
  precorrin-2 + NAD(+) = sirohydrochlorin + NADH + 2 H(+) [RHEA:15613]
  siroheme + 2 H(+) = sirohydrochlorin + Fe(2+) [RHEA:24360]
